# Inositol phosphate metabolism - Raphanus sativus (radish)
KEGG pathway rsz00562
Organism: Raphanus sativus (radish) (Eukaryotes > Plants > Eudicots > Mustard family)
The steps and any description are KEGG's general ones. This genome's genes are matched to them by orthology.
Class: Metabolism > Carbohydrate metabolism

## Inositol phosphate metabolism, Ins(1,3,4)P3 => phytate (module M00132, complete in this genome)
1) 1D-myo-Inositol 1,3,4-trisphosphate => 1D-myo-Inositol 1,3,4,6-tetrakisphosphate. ATP + 1D-myo-Inositol 1,3,4-trisphosphate <=> ADP + 1D-myo-Inositol 1,3,4,6-tetrakisphosphate (R03429, EC 2.7.1.159). Catalysed by inositol-1,3,4-trisphosphate 5/6-kinase / inositol-tetrakisphosphate 1-kinase: 108814325, 108819938, 108830306, 108843921, 108848887, 108851395, 108857551, 130503074, 130508363; inositol-1,3,4-trisphosphate 5/6-kinase: 108812195.
2) 1D-myo-Inositol 1,3,4,6-tetrakisphosphate => 1D-myo-Inositol 1,3,4,5,6-pentakisphosphate. ATP + 1D-myo-Inositol 1,3,4,6-tetrakisphosphate <=> ADP + 1D-myo-Inositol 1,3,4,5,6-pentakisphosphate (R03478, EC 2.7.1.140). Catalysed by inositol-polyphosphate multikinase: 108818385, 108823938, 108829829, 108834296, 108849844.
3) 1D-myo-Inositol 1,3,4,5,6-pentakisphosphate => Phytic acid. Phytic acid + ADP <=> 1D-myo-Inositol 1,3,4,5,6-pentakisphosphate + ATP (R05202, EC 2.7.1.158). Catalysed by inositol-pentakisphosphate 2-kinase: 108818639, 108823470, 130498333.

## Inositol phosphate metabolism, PI=> PIP2 => Ins(1,4,5)P3 => Ins(1,3,4,5)P4 (module M00130, partly present)
1) 1-Phosphatidyl-D-myo-inositol => 1-Phosphatidyl-1D-myo-inositol 4-phosphate. ATP + 1-Phosphatidyl-D-myo-inositol <=> ADP + 1-Phosphatidyl-1D-myo-inositol 4-phosphate (R03361, EC 2.7.1.67). Catalysed by phosphatidylinositol 4-kinase A: 108805592, 108821674, 108861992; phosphatidylinositol 4-kinase B: 108812227, 108859118, 130512684.
2) 1-Phosphatidyl-1D-myo-inositol 4-phosphate => 1-Phosphatidyl-D-myo-inositol 4,5-bisphosphate. ATP + 1-Phosphatidyl-1D-myo-inositol 4-phosphate <=> ADP + 1-Phosphatidyl-D-myo-inositol 4,5-bisphosphate (R03469, EC 2.7.1.68). Catalysed by 1-phosphatidylinositol-4-phosphate 5-kinase: 108805485, 108811183, 108811972, 108818923, 108822497, 108825062, 108825063, 108828451, 108829413, 108842782, 108846552, 108858057, 108860130, 108861355, 108861540, 108861918, 108862163, 130494684, 130502255, 130503445, 130510922.
3) 1-Phosphatidyl-D-myo-inositol 4,5-bisphosphate => D-myo-Inositol 1,4,5-trisphosphate. 1-Phosphatidyl-D-myo-inositol 4,5-bisphosphate + H2O <=> D-myo-Inositol 1,4,5-trisphosphate + 1,2-Diacyl-sn-glycerol (R03435, EC 3.1.4.11). Catalysed by phosphatidylinositol phospholipase C, delta: 108809915, 108812676, 108824152, 108824416, 108827531, 108834759, 108837390, 108839324, 108840609, 108845281, 108846511, 108847224, 108848705, 108851301, 108852626, 108863243, 130512501.
4) D-myo-Inositol 1,4,5-trisphosphate => 1D-myo-Inositol 1,3,4,5-tetrakisphosphate. Reaction R03433. No gene is listed for this step.

## Further reactions
1D-myo-Inositol 1,3,4,5-tetrakisphosphate => 1D-myo-Inositol 1,3,4-trisphosphate. 1D-myo-Inositol 1,3,4,5-tetrakisphosphate + H2O <=> 1D-myo-Inositol 1,3,4-trisphosphate + Orthophosphate (R03430, EC 3.1.3.56). Catalysed by type I inositol polyphosphate 5-phosphatase IP5P1/2: 108831900, 108843671, 108848999, 108856768.
1D-myo-Inositol 1,3,4-trisphosphate => D-myo-Inositol 3,4-bisphosphate. 1D-myo-Inositol 1,3,4-trisphosphate + H2O <=> D-myo-Inositol 3,4-bisphosphate + Orthophosphate (R03427, EC 3.1.3.57). Catalysed by 3'(2'), 5'-bisphosphate nucleotidase / inositol polyphosphate 1-phosphatase: 108813390, 108827480, 108838778, 108857639, 108859126.
1D-myo-Inositol 3-phosphate => myo-Inositol. 1D-myo-Inositol 3-phosphate + H2O <=> myo-Inositol + Orthophosphate (R01187, EC 3.1.3.25). Catalysed by myo-inositol-1(or 4)-monophosphatase: 108862871; inositol-phosphate phosphatase / L-galactose 1-phosphate phosphatase: 108835903, 108860365, 108863576; inositol-phosphate phosphatase / L-galactose 1-phosphate phosphatase / histidinol-phosphatase: 108834826, 130498826.
1-Phosphatidyl-D-myo-inositol => Inositol 1-phosphate. 1-Phosphatidyl-D-myo-inositol + H2O <=> Inositol 1-phosphate + 1,2-Diacyl-sn-glycerol (R03332, EC 3.1.4.11, 3.1.4.3). Catalysed by phospholipase C: 108805872, 108812142, 108843000, 108849719, 108858009, 108863325, 130505897; phosphatidylinositol phospholipase C, delta: 108809915, 108812676, 108824152, 108824416, 108827531, 108834759, 108837390, 108839324, 108840609, 108845281, 108846511, 108847224, 108848705, 108851301, 108852626, 108863243, 130512501.
Inositol 1-phosphate => myo-Inositol. Inositol 1-phosphate + H2O <=> myo-Inositol + Orthophosphate (R01185, EC 3.1.3.25). Catalysed by myo-inositol-1(or 4)-monophosphatase: 108862871; inositol-phosphate phosphatase / L-galactose 1-phosphate phosphatase: 108835903, 108860365, 108863576; inositol-phosphate phosphatase / L-galactose 1-phosphate phosphatase / histidinol-phosphatase: 108834826, 130498826.
3-Oxopropanoate => Acetyl-CoA. 3-Oxopropanoate + CoA + NAD+ <=> Acetyl-CoA + CO2 + NADH + H+ (R00705, EC 1.2.1.18, 1.2.1.27). Catalysed by malonate-semialdehyde dehydrogenase (acetylating) / methylmalonate-semialdehyde dehydrogenase: 108828677.
3-Oxopropanoate => Acetyl-CoA. 3-Oxopropanoate + CoA + NADP+ <=> Acetyl-CoA + CO2 + NADPH + H+ (R00706, EC 1.2.1.18). Catalysed by malonate-semialdehyde dehydrogenase (acetylating) / methylmalonate-semialdehyde dehydrogenase: 108828677.
Glycerone phosphate => D-Glyceraldehyde 3-phosphate. D-Glyceraldehyde 3-phosphate <=> Glycerone phosphate (R01015, EC 5.3.1.1). Catalysed by triosephosphate isomerase (TIM): 108812805, 108814888, 108848673, 108854823, 108856736.
myo-Inositol => D-Glucuronate. myo-Inositol + Oxygen <=> D-Glucuronate + H2O (R01184, EC 1.13.99.1). Catalysed by inositol oxygenase: 108807408, 108810564, 108823835, 108838889, 108842773, 108852217, 130503510.
myo-Inositol => 1-Phosphatidyl-D-myo-inositol. CDP-diacylglycerol + myo-Inositol <=> CMP + 1-Phosphatidyl-D-myo-inositol (R01802, EC 2.7.8.11). Catalysed by CDP-diacylglycerol--inositol 3-phosphatidyltransferase: 108814123, 108821741, 108836459, 130498819.
1-Phosphatidyl-D-myo-inositol => 1-Phosphatidyl-1D-myo-inositol 3-phosphate. ATP + 1-Phosphatidyl-D-myo-inositol <=> ADP + 1-Phosphatidyl-1D-myo-inositol 3-phosphate (R03362, EC 2.7.1.137). Catalysed by phosphatidylinositol 3-kinase: 108818429, 108823879.
1-Phosphatidyl-1D-myo-inositol 3-phosphate => 1-Phosphatidyl-D-myo-inositol. 1-Phosphatidyl-1D-myo-inositol 3-phosphate + H2O <=> 1-Phosphatidyl-D-myo-inositol + Orthophosphate (R03363, EC 3.1.3.67). Catalysed by phosphatidylinositol-3,4,5-trisphosphate 3-phosphatase and dual-specificity protein phosphatase PTEN: 108813177, 108829211, 108838413, 108852060, 108852061, 108863509.
Phosphatidylinositol-3,4,5-trisphosphate => 1-Phosphatidyl-D-myo-inositol 4,5-bisphosphate. Phosphatidylinositol-3,4,5-trisphosphate + H2O <=> 1-Phosphatidyl-D-myo-inositol 4,5-bisphosphate + Orthophosphate (R04513, EC 3.1.3.67). Catalysed by phosphatidylinositol-3,4,5-trisphosphate 3-phosphatase and dual-specificity protein phosphatase PTEN: 108813177, 108829211, 108838413, 108852060, 108852061, 108863509.
1-Phosphatidyl-1D-myo-inositol 3-phosphate => 1-Phosphatidyl-1D-myo-inositol 3,5-bisphosphate. ATP + 1-Phosphatidyl-1D-myo-inositol 3-phosphate <=> ADP + 1-Phosphatidyl-1D-myo-inositol 3,5-bisphosphate (R05802, EC 2.7.1.150). Catalysed by 1-phosphatidylinositol-3-phosphate 5-kinase: 108808016, 108812623, 108842114, 108842226, 108859526, 130494342, 130495079.
1-Phosphatidyl-1D-myo-inositol 3,5-bisphosphate => 1-Phosphatidyl-1D-myo-inositol 5-phosphate. 1-Phosphatidyl-1D-myo-inositol 3,5-bisphosphate + H2O <=> 1-Phosphatidyl-1D-myo-inositol 5-phosphate + Orthophosphate (R10928, EC 3.1.3.95). Catalysed by myotubularin-related protein 1/2: 108807446, 108812582, 108818278, 108842907.
1-Phosphatidyl-1D-myo-inositol 3,5-bisphosphate => 1-Phosphatidyl-1D-myo-inositol 3-phosphate. 1-Phosphatidyl-1D-myo-inositol 3,5-bisphosphate + H2O <=> 1-Phosphatidyl-1D-myo-inositol 3-phosphate + Orthophosphate (R12124, EC 3.1.3.-). Catalysed by phosphatidylinositol 3,5-bisphosphate 5-phosphatase: 108813022, 108813738, 108817564.
myo-Inositol => 1D-myo-Inositol 3-phosphate. ATP + myo-Inositol <=> ADP + 1D-myo-Inositol 3-phosphate (R07279, EC 2.7.1.64). Catalysed by 1D-myo-inositol 3-kinase: 108824208.
D-myo-Inositol 1,4,5-trisphosphate => 1D-myo-Inositol 1,4-bisphosphate. D-myo-Inositol 1,4,5-trisphosphate + H2O <=> 1D-myo-Inositol 1,4-bisphosphate + Orthophosphate (R03394, EC 3.1.3.56). Catalysed by type I inositol polyphosphate 5-phosphatase IP5P1/2: 108831900, 108843671, 108848999, 108856768.
1D-myo-Inositol 1,4-bisphosphate => myo-Inositol 4-phosphate. 1D-myo-Inositol 1,4-bisphosphate + H2O <=> myo-Inositol 4-phosphate + Orthophosphate (R03393, EC 3.1.3.57). Catalysed by 3'(2'), 5'-bisphosphate nucleotidase / inositol polyphosphate 1-phosphatase: 108813390, 108827480, 108838778, 108857639, 108859126.
myo-Inositol 4-phosphate => myo-Inositol. myo-Inositol 4-phosphate + H2O <=> myo-Inositol + Orthophosphate (R01186, EC 3.1.3.25). Catalysed by myo-inositol-1(or 4)-monophosphatase: 108862871; inositol-phosphate phosphatase / L-galactose 1-phosphate phosphatase: 108835903, 108860365, 108863576; inositol-phosphate phosphatase / L-galactose 1-phosphate phosphatase / histidinol-phosphatase: 108834826, 130498826.
D-myo-Inositol 1,4,5-trisphosphate => 1D-myo-Inositol 1,4,5,6-tetrakisphosphate. ATP + D-myo-Inositol 1,4,5-trisphosphate <=> ADP + 1D-myo-Inositol 1,4,5,6-tetrakisphosphate (R05800, EC 2.7.1.151). Catalysed by inositol-polyphosphate multikinase: 108818385, 108823938, 108829829, 108834296, 108849844.
1D-myo-Inositol 1,4,5,6-tetrakisphosphate => 1D-myo-Inositol 1,3,4,5,6-pentakisphosphate. ATP + 1D-myo-Inositol 1,4,5,6-tetrakisphosphate <=> ADP + 1D-myo-Inositol 1,3,4,5,6-pentakisphosphate (R05801, EC 2.7.1.151). Catalysed by inositol-polyphosphate multikinase: 108818385, 108823938, 108829829, 108834296, 108849844.
1D-myo-Inositol 1,3,4,5-tetrakisphosphate => D-myo-Inositol 1,4,5-trisphosphate. 1D-myo-Inositol 1,3,4,5-tetrakisphosphate + H2O <=> D-myo-Inositol 1,4,5-trisphosphate + Orthophosphate (R03434, EC 3.1.3.62). Catalysed by multiple inositol-polyphosphate phosphatase / 2,3-bisphosphoglycerate 3-phosphatase: 108858409, 108859120, 108859135.
1D-myo-Inositol 1,3,4-trisphosphate => 1D-myo-Inositol 1,3,4,5-tetrakisphosphate. ATP + 1D-myo-Inositol 1,3,4-trisphosphate <=> ADP + 1D-myo-Inositol 1,3,4,5-tetrakisphosphate (R03428, EC 2.7.1.159). Catalysed by inositol-1,3,4-trisphosphate 5/6-kinase / inositol-tetrakisphosphate 1-kinase: 108814325, 108819938, 108830306, 108843921, 108848887, 108851395, 108857551, 130503074, 130508363; inositol-1,3,4-trisphosphate 5/6-kinase: 108812195.
Phytic acid => 1-Diphosinositol pentakisphosphate. ATP + Phytic acid <=> ADP + 1-Diphosinositol pentakisphosphate (R05799, EC 2.7.4.24). Catalysed by inositol-hexakisphosphate/diphosphoinositol-pentakisphosphate 1-kinase: 108816778, 108818130, 108848021, 108857404.
5-PP-InsP5 => 1D-myo-Inositol 1,5-bis(diphosphate) 2,3,4,6-tetrakisphosphate. ATP + 5-PP-InsP5 <=> ADP + 1D-myo-Inositol 1,5-bis(diphosphate) 2,3,4,6-tetrakisphosphate (R08964, EC 2.7.4.24). Catalysed by inositol-hexakisphosphate/diphosphoinositol-pentakisphosphate 1-kinase: 108816778, 108818130, 108848021, 108857404.
1D-myo-Inositol 3,4,5,6-tetrakisphosphate <=> 1D-myo-Inositol 1,3,4,5,6-pentakisphosphate. ATP + 1D-myo-Inositol 3,4,5,6-tetrakisphosphate <=> ADP + 1D-myo-Inositol 1,3,4,5,6-pentakisphosphate (R03479, EC 2.7.1.134). Catalysed by inositol-1,3,4-trisphosphate 5/6-kinase / inositol-tetrakisphosphate 1-kinase: 108814325, 108819938, 108830306, 108843921, 108848887, 108851395, 108857551, 130503074, 130508363.
D-Glucose 6-phosphate <=> 1D-myo-Inositol 3-phosphate (R07324, EC 5.5.1.4). Catalysed by myo-inositol-1-phosphate synthase: 108811322, 108815206, 108818374, 108843432, 108855267, 130502675.

## Modules complete in this genome
Inositol phosphate metabolism, Ins(1,3,4)P3 => phytate (M00132)
UDP-GlcA biosynthesis, myo-inositol => GlcA => UDP-GlcA (M00994)
